Organism: Rattus norvegicus (translated from human by orthology)
Evidence: text mining, prediction, high-throughput screens or automatic expansion of pathway diagrams; not curated as such by hand

Text-mined or predicted regulation:
1. Transcription factors without a cited paper, each regulates transcription of [this gene product]: A0A8I5ZMQ8, E2f4, Egr1, Ets1, Hnf4a, Prdm14, Tfap2c [PAZAR, DoRothEA confidence D]; E2f2 [RegNetwork, TRED, DoRothEA confidence D]; Relb [ReMap, DoRothEA confidence D]

Target: N4bp2l1
Identifier: A0A0G2K1B7